5-methoxycarbonylmethyl-2-thiouridine-tRNA biosynthesis in Cochlearius cochlearius

Class: tRNA modification. Proteins placed by automatic annotation (unreviewed entries).

Member: tRNA carboxymethyluridine synthase (EC 2.3.1.311). Genes: Elp3 (COCCOC_R14431, A0A7K8PMQ6)
  uridine(34) in tRNA + acetyl-CoA + S-adenosyl-L-methionine + H2O = 5-(carboxymethyl)uridine(34) in tRNA + 5'-deoxyadenosine + L-methionine + CoA + 2 H(+) [RHEA:61020]
Other members. Genes: Urm1 (COCCOC_R12447, A0A7K8P7Z8), Elp4 (COCCOC_R08601, A0A7K8PE06), Elp1 (COCCOC_R05649, A0A7K8PR97), Elp2 (COCCOC_R14546, A0A7K8PRD9), Elp6 (COCCOC_R13224, A0A7K8Q069)
